Path2Models BMID000000140221: Riboflavin metabolism
Organism: Protochlamydia amoebophila (strain UWE25)
10 reactions and 10 genes.
The model assigns no subsystems; reactions are grouped by the KEGG pathway of their KEGG reaction, so a group may be only a fragment of its pathway. Arrows are two-way because the pipeline did not curate directions.

1. ATP:FMN adenylyltransferase, EC 2.7.7.2
   H(+) + ATP + flavin mononucleotide <-> diphosphate(3-) + FAD  (intracellular)
   Genes: pc0758 or MetaCyc_GH0M_776_MONOMER
   KEGG R00161

2. GTP 7,8-8,9-dihydrolase (diphosphate-forming), EC 3.5.4.25
   3 H2O + GTP <-> 2 H(+) + diphosphate(3-) + formate + 2,5-diamino-4-hydroxy-6-(5-phosphonatoribosylamino)pyrimidine(3-)  (intracellular)
   Genes: pc0890 or MetaCyc_GH0M_914_MONOMER
   KEGG R00425

3. 2,5-Diamino-6-hydroxy-4-(5-phosphoribosylamino)-pyrimidine 2-aminohydrolase, EC 3.5.4.26
   H(+) + H2O + 2,5-diamino-4-hydroxy-6-(5-phosphonatoribosylamino)pyrimidine(3-) <-> NH4(+) + 5-amino-6-(5-phospho-D-ribosylamino)uracil  (intracellular)
   Genes: pc1042 or MetaCyc_GH0M_1069_MONOMER
   KEGG R03459

4. 5-amino-6-(5-phosphoribitylamino)uracil:NADP+ 1'-oxidoreductase, EC 1.1.1.193
   H(+) + 5-amino-6-(5-phospho-D-ribosylamino)uracil + NADPH <-> 5-amino-6-(5-phospho-D-ribitylamino)uracil + NADP(+)  (intracellular)
   Genes: pc1042 or MetaCyc_GH0M_1069_MONOMER
   KEGG R03458

5. R07280, EC 3.1.3.-
   5-amino-6-(D-ribitylamino)uracil + phosphate <-> 5-amino-6-(5-phospho-D-ribitylamino)uracil + H2O  (intracellular)
   KEGG R07280

6. D-ribulose 5-phosphate formate-lyase (L-3,4-dihydroxybutan-2-one 4-phosphate-forming), EC 4.1.99.12
   H(+) + 1-deoxy-L-glycero-tetrulose 4-phosphate + formate <-> D-ribulose 5-phosphate(2-)  (intracellular)
   Genes: pc0890 or MetaCyc_GH0M_914_MONOMER
   KEGG R07281

7. ATP:riboflavin 5'-phosphotransferase, EC 2.7.1.26
   H(+) + flavin mononucleotide + ADP <-> riboflavin + ATP  (intracellular)
   Genes: pc0758 or MetaCyc_GH0M_776_MONOMER
   KEGG R00549

8. 6,7-Dimethyl-8-(1-D-ribityl)lumazine:6,7-dimethyl-8-(1-D-ribityl)lumazine 2,3-butanediyltransferase, EC 2.5.1.9
   H(+) + riboflavin + 5-amino-6-(D-ribitylamino)uracil <-> H(+) + 2 6,7-dimethyl-8-(1-D-ribityl)lumazine  (intracellular)
   Genes: pc0891 or MetaCyc_GH0M_913_MONOMER or MetaCyc_GH0M_915_MONOMER
   KEGG R00066

9. 5-amino-6-(D-ribitylamino)uracil butanedionetransferase, EC 2.5.1.78, 2.5.1.9
   H(+) + 6,7-dimethyl-8-(1-D-ribityl)lumazine + 2 H2O + phosphate <-> H(+) + 1-deoxy-L-glycero-tetrulose 4-phosphate + 5-amino-6-(D-ribitylamino)uracil  (intracellular)
   Genes: pc0889 or MetaCyc_GH0M_913_MONOMER
   KEGG R04457

10. CTP:riboflavin 5'-phosphotransferase, EC 2.7.1.161
   H(+) + CDP + flavin mononucleotide <-> riboflavin + CTP(3-)  (intracellular)
   Genes: pc0758
   KEGG R08574

Genes: pc0890, MetaCyc_GH0M_914_MONOMER, pc0758, MetaCyc_GH0M_776_MONOMER, pc1042, MetaCyc_GH0M_1069_MONOMER, pc0889, MetaCyc_GH0M_913_MONOMER, pc0891, MetaCyc_GH0M_915_MONOMER